Purine catabolism in Mediterraneibacter massiliensis DSM 100837
Subsystem of AGORA2 Mediterraneibacter massiliensis DSM 100837, a genome-scale metabolic model of Mediterraneibacter massiliensis DSM 100837, version 2.01. It holds 8 reactions and 7 genes.
Reactions are grouped by the subsystem they have in other AGORA2 strains.

1. Purine-Nucleoside Phosphorylase (Deoxyadenosine), EC 2.4.2.1
   2-deoxyadenosine + phosphate <=> 2-Deoxy-D-ribose 1-phosphate + Adenine  (cytoplasm)
   Genes: BN3282_RS11520

2. Purine-Nucleoside Phosphorylase (Deoxyguanosine), EC 2.4.2.1, 2.4.2.4
   Deoxyguanosine + phosphate <=> 2-Deoxy-D-ribose 1-phosphate + Guanine  (cytoplasm)
   Genes: BN3282_RS11520

3. Purine-Nucleoside Phosphorylase (Deoxyinosine), EC 2.4.2.1, 2.4.2.4
   Deoxyinosine + phosphate <=> 2-Deoxy-D-ribose 1-phosphate + Hypoxanthine  (cytoplasm)
   Genes: BN3282_RS11520

4. Purine-Nucleoside Phosphorylase (Inosine), EC 2.4.2.1, 2.4.2.15
   Inosine + phosphate <=> Hypoxanthine + alpha-D-Ribose 1-phosphate  (cytoplasm)
   Genes: BN3282_RS11520

5. Purine-Nucleoside Phosphorylase (Guanosine), EC 2.4.2.1, 2.4.2.15
   Guanosine + phosphate <=> Guanine + alpha-D-Ribose 1-phosphate  (cytoplasm)
   Genes: BN3282_RS11520

6. Guanine Deaminase, EC 3.5.4.3
   Guanine + H2O + H+ => Ammonium + Xanthine  (cytoplasm)
   Genes: BN3282_RS14165

7. Xanthine phosphoribosyltransferase, reversible, EC 2.4.2.22, 2.4.2.8
   Diphosphate + Xanthosine 5-phosphate <=> 5-Phospho-alpha-D-ribose 1-diphosphate + Xanthine  (cytoplasm)
   Genes: BN3282_RS02920

8. Xanthine:NAD+ Oxidoreductase, EC 1.17.1.4
   H2O + NAD+ + Xanthine => H+ + NADH + Urate  (cytoplasm)
   Genes: (BN3282_RS14160 or BN3282_RS14045) and BN3282_RS14150 and BN3282_RS14155

Genes: BN3282_RS14165, BN3282_RS11520, BN3282_RS02920, BN3282_RS14160, BN3282_RS14045, BN3282_RS14150, BN3282_RS14155